One subsystem of EMBL GEMs Marinobacter santoriniensis NKSG1, a genome-scale metabolic model of Marinobacter santoriniensis NKSG1: 4 reactions and 7 genes.
The model file names no subsystems; reactions are grouped by the subsystem or pathway that their identifiers have in BiGG, VMH, KEGG or MetaCyc, so a group may be only a fragment of its pathway.

reaction | equation | compartment | EC | gene rule | PMID
Glutamine synthetase | ATP + L-Glutamate + Ammonium => ADP + L-Glutamine + H+ + Phosphate | cytosol | 6.3.1.2 | WP_008940720.1 | -
Glutaminase | L-Glutamine + H2O => L-Glutamate + Ammonium | cytosol | 6.3.5.5 | WP_008938471.1 or WP_040886929.1 | -
Glutamate dehydrogenase  NAD | L-Glutamate + H2O + Nicotinamide adenine dinucleotide => 2-Oxoglutarate + H+ + Nicotinamide adenine dinucleotide - reduced + Ammonium | cytosol | 1.4.1.4 | WP_008938771.1 or WP_008939963.1 | -
Glutamate synthase (NADPH) | 2-Oxoglutarate + L-Glutamine + H+ + Nicotinamide adenine dinucleotide phosphate - reduced => 2 L-Glutamate + Nicotinamide adenine dinucleotide phosphate | cytosol | 1.4.1.13 | WP_008940775.1 and WP_008940776.1 | -

Subsystem: Glutamate metabolism